Pathway: Cutin, suberine and wax biosynthesis - Colletotrichum higginsianum
KEGG pathway chig00073
Organism: Colletotrichum higginsianum (Eukaryotes > Fungi > Ascomycetes > Sordariomycetes)
Projected from a reference pathway through KEGG orthologs, so not all of it need apply to this organism.
Class: Metabolism > Lipid metabolism

Reactions
- 18-Hydroxyoleate => 9,10-Epoxy-18-hydroxystearate. 18-Hydroxyoleate + Lipid hydroperoxide <=> 9,10-Epoxy-18-hydroxystearate + Alcohol (R09463, EC 1.11.2.3). Catalysed by peroxygenase: CH63R_13839.
- (9Z)-Octadecenoic acid => 9,10-Epoxystearate. (9Z)-Octadecenoic acid + Lipid hydroperoxide <=> 9,10-Epoxystearate + Alcohol (R09462, EC 1.11.2.3). Catalysed by peroxygenase: CH63R_13839.

Compounds on the reference map, across all species
Hexadecanoic acid; Long-chain alcohol; Feruloyl-CoA; Long-chain aldehyde; (9Z)-Octadecenoic acid; Alkane; Ketone; Secondary alcohol; Wax ester; Long-chain acyl-CoA; Docosanoic acid; 10,16-Dihydroxyhexadecanoic acid; 16-Feruloyloxypalmitate; 16-Hydroxypalmitate; 9,10-Epoxystearate; 16-Oxopalmitate; Hexadecanedioate; 18-Hydroxyoleate; 18-Oxooleate; Octadec-9-ene-1,18-dioic-acid; 9,10-Epoxy-18-hydroxystearate; 9,10,18-Trihydroxystearate; 9,10-Dihydroxystearate; 22-Hydroxydocosanoate; 22-Oxodocosanoate; Docosanedioate; Diketone

Related pathways
- Fatty acid elongation; Biosynthesis of unsaturated fatty acids
